One subsystem of EMBL GEMs Carboxydothermus hydrogenoformans Z 2901, a genome-scale metabolic model of Carboxydothermus hydrogenoformans Z 2901: 3 reactions and 2 genes.
The model file names no subsystems; reactions are grouped by the subsystem or pathway that their identifiers have in BiGG, VMH, KEGG or MetaCyc, so a group may be only a fragment of its pathway.

1. HSDx, EC 1.1.1.3
   L-Homoserine + NAD+ ⇌ L-Aspartate 4-semialdehyde + H+ + NADH  (cytosol)
   Genes: WP_011344804.1

2. L-allo-Threonine Aldolase, EC 4.1.2.5
   L-Allo-threonine → Acetaldehyde + Glycine  (cytosol)
   Genes: WP_011343829.1

3. Threonine aldolase, EC 4.1.2.5
   L-Threonine → Acetaldehyde + Glycine  (cytosol)
   Genes: WP_011343829.1

Genes: WP_011344804.1, WP_011343829.1

Subsystem: Glycine, serine, alanine, and threonine metabolism